S-adenosyl-L-methionine biosynthesis in Facklamia languida CCUG 37842

Class: Amino-acid biosynthesis. Proteins placed by automatic annotation (unreviewed entries).

Sub-pathway: S-adenosyl-L-methionine from L-methionine
Step 1 of 1: methionine adenosyltransferase (EC 2.5.1.6). Genes: metK (HMPREF9708_01154, H3NJW5)
  L-methionine + ATP + H2O = S-adenosyl-L-methionine + phosphate + diphosphate [RHEA:21080]
